UMP biosynthesis via salvage pathway in Ahrensia marina

Class: Pyrimidine metabolism. Proteins placed by automatic annotation (unreviewed entries).

Sub-pathway: UMP from uracil
Step 1 of 1: uracil phosphoribosyltransferase (EC 2.4.2.9). Genes: upp (SU32_04555, A0A0N0VM92)
  UMP + diphosphate = 5-phospho-alpha-D-ribose 1-diphosphate + uracil [RHEA:13017]
